Succinyl-CoA degradation in Cladophialophora immunda

Class: Ketone metabolism. Proteins placed by automatic annotation (unreviewed entries).

Sub-pathway: acetoacetyl-CoA from succinyl-CoA
Step 1 of 1: 3-oxoacid CoA-transferase (EC 2.8.3.5). Genes: PV07_03604 (A0A0D2CQ00), PV07_07705 (A0A0D2CWP5), PV07_03868 (A0A0D2D9B6)
  a 3-oxo acid + succinyl-CoA = a 3-oxoacyl-CoA + succinate [RHEA:24564]
